Thiamine diphosphate biosynthesis in Arenimonas metalli CF5-1

Class: Cofactor biosynthesis. Proteins placed by automatic annotation (unreviewed entries).

Sub-pathway: thiamine phosphate from 4-amino-2-methyl-5-diphosphomethylpyrimidine and 4-methyl-5-(2-phosphoethyl)-thiazole
Step 1 of 1: thiamine phosphate synthase (EC 2.5.1.3). Genes: thiE (N787_13705, A0A091AY22)
  2-[(2R,5Z)-2-carboxy-4-methylthiazol-5(2H)-ylidene]ethyl phosphate + 4-amino-2-methyl-5-(diphosphooxymethyl)pyrimidine + 2 H(+) = thiamine phosphate + CO2 + diphosphate [RHEA:47844]
  4-methyl-5-(2-phosphooxyethyl)-thiazole + 4-amino-2-methyl-5-(diphosphooxymethyl)pyrimidine + H(+) = thiamine phosphate + diphosphate [RHEA:22328]
  2-(2-carboxy-4-methylthiazol-5-yl)ethyl phosphate + 4-amino-2-methyl-5-(diphosphooxymethyl)pyrimidine + 2 H(+) = thiamine phosphate + CO2 + diphosphate [RHEA:47848]

Sub-pathway: thiamine diphosphate from thiamine phosphate
Step 1 of 1: thiamine-phosphate kinase (EC 2.7.4.16). Genes: thiL (N787_08980, A0A091BSE7)
  thiamine phosphate + ATP = thiamine diphosphate + ADP [RHEA:15913]

Not placed at a step:
Member: phosphomethylpyrimidine synthase (EC 4.1.99.17). Genes: thiC (N787_13265, A0A091AY30)
  5-amino-1-(5-phospho-beta-D-ribosyl)imidazole + S-adenosyl-L-methionine = 4-amino-2-methyl-5-(phosphooxymethyl)pyrimidine + CO + 5'-deoxyadenosine + formate + L-methionine + 3 H(+) [RHEA:24840]
Member: thiazole synthase (EC 2.8.1.10). Genes: thiG (N787_04525, A0A091AST2)
  [ThiS sulfur-carrier protein]-C-terminal-Gly-aminoethanethioate + 2-iminoacetate + 1-deoxy-D-xylulose 5-phosphate = [ThiS sulfur-carrier protein]-C-terminal Gly-Gly + 2-[(2R,5Z)-2-carboxy-4-methylthiazol-5(2H)-ylidene]ethyl phosphate + 2 H2O + H(+) [RHEA:26297]
Other members. Genes: N787_08435 (A0A091B4P1)
